Organism: Mariniphaga anaerophila. Proteins placed by automatic annotation (unreviewed entries).

Sub-pathway: L-histidine from 5-phospho-alpha-D-ribose 1-diphosphate
Step 1 of 9: ATP phosphoribosyltransferase (EC 2.4.2.17). Genes: hisG (SAMN05444274_10373, A0A1M4XPC5)
  1-(5-phospho-beta-D-ribosyl)-ATP + diphosphate = 5-phospho-alpha-D-ribose 1-diphosphate + ATP [RHEA:18473]
Step 3 of 9: phosphoribosyl-AMP cyclohydrolase (EC 3.5.4.19); phosphoribosyl-ATP diphosphatase (EC 3.6.1.31). Genes: hisI (SAMN05444274_104279, A0A1M5ACM7)
  1-(5-phospho-beta-D-ribosyl)-5'-AMP + H2O = 1-(5-phospho-beta-D-ribosyl)-5-[(5-phospho-beta-D-ribosylamino)methylideneamino]imidazole-4-carboxamide [RHEA:20049]
  1-(5-phospho-beta-D-ribosyl)-ATP + H2O = 1-(5-phospho-beta-D-ribosyl)-5'-AMP + diphosphate + H(+) [RHEA:22828]
Step 4 of 9: 1-(5-phosphoribosyl)-5-[(5-phosphoribosylamino)methylideneamino]imidazole-4-carboxamide isomerase (EC 5.3.1.16). Genes: hisA (SAMN05444274_104281, A0A1M5AD33)
  1-(5-phospho-beta-D-ribosyl)-5-[(5-phospho-beta-D-ribosylamino)methylideneamino]imidazole-4-carboxamide = 5-[(5-phospho-1-deoxy-D-ribulos-1-ylimino)methylamino]-1-(5-phospho-beta-D-ribosyl)imidazole-4-carboxamide [RHEA:15469]
Step 5 of 9: imidazole glycerol-phosphate synthase (EC 4.3.2.10). Genes: hisF (SAMN05444274_104280, A0A1M5AD82)
  5-[(5-phospho-1-deoxy-D-ribulos-1-ylimino)methylamino]-1-(5-phospho-beta-D-ribosyl)imidazole-4-carboxamide + L-glutamine = D-erythro-1-(imidazol-4-yl)glycerol 3-phosphate + 5-amino-1-(5-phospho-beta-D-ribosyl)imidazole-4-carboxamide + L-glutamate + H(+) [RHEA:24793]
Step 5 of 9: imidazole glycerol-phosphate synthase (EC 4.3.2.10); glutaminase (EC 3.5.1.2). Genes: hisH (SAMN05444274_10379, A0A1M4XPK0)
  5-[(5-phospho-1-deoxy-D-ribulos-1-ylimino)methylamino]-1-(5-phospho-beta-D-ribosyl)imidazole-4-carboxamide + L-glutamine = D-erythro-1-(imidazol-4-yl)glycerol 3-phosphate + 5-amino-1-(5-phospho-beta-D-ribosyl)imidazole-4-carboxamide + L-glutamate + H(+) [RHEA:24793]
  L-glutamine + H2O = L-glutamate + NH4(+) [RHEA:15889]
Step 6 of 9: imidazoleglycerol-phosphate dehydratase (EC 4.2.1.19); histidinol-phosphatase (EC 3.1.3.15). Genes: hisB (SAMN05444274_10376, A0A1M4XQA4)
  D-erythro-1-(imidazol-4-yl)glycerol 3-phosphate = 3-(imidazol-4-yl)-2-oxopropyl phosphate + H2O [RHEA:11040]
  L-histidinol phosphate + H2O = L-histidinol + phosphate [RHEA:14465]
Step 7 of 9: histidinol-phosphate transaminase (EC 2.6.1.9). Genes: hisC (SAMN05444274_10375, A0A1M4XQ63)
  L-histidinol phosphate + 2-oxoglutarate = 3-(imidazol-4-yl)-2-oxopropyl phosphate + L-glutamate [RHEA:23744]
Step 9 of 9: histidinol dehydrogenase (EC 1.1.1.23). Genes: hisD (SAMN05444274_10374, A0A1M4XPK5)
  L-histidinol + 2 NAD(+) + H2O = L-histidine + 2 NADH + 3 H(+) [RHEA:20641]

Pathway: L-histidine biosynthesis (amino-acid biosynthesis) in Mariniphaga anaerophila.
